# Valine, leucine and isoleucine degradation - Streptomyces davaonensis
KEGG pathway sdv00280
Organism: Streptomyces davaonensis (Prokaryotes > Bacteria > Actinomycetota > Streptomyces)
Genes are placed on KEGG's reference pathway by orthology. The organism may not use every step.
Class: Metabolism > Amino acid metabolism

## Leucine degradation, leucine => acetoacetate + acetyl-CoA (module M00036, partly present)
(1) L-Leucine <=> 4-Methyl-2-oxopentanoate. L-Leucine + 2-Oxoglutarate <=> 4-Methyl-2-oxopentanoate + L-Glutamate (R01090, EC 2.6.1.42). Catalysed by branched-chain amino acid aminotransferase: ilvE (BN159_2876), BN159_7039, BN159_6761.
(2) 4-Methyl-2-oxopentanoate + Enzyme N6-(lipoyl)lysine => [Dihydrolipoyllysine-residue (2-methylpropanoyl)transferase] S-(3-methylbutanoyl)dihydrolipoyllysine. 4-Methyl-2-oxopentanoate + Thiamin diphosphate <=> 3-Methyl-1-hydroxybutyl-ThPP + CO2 (R07601, EC 1.2.4.4). Catalysed by 2-oxoisovalerate dehydrogenase E1 component subunit alpha: BN159_4408, BN159_4393; 2-oxoisovalerate dehydrogenase E1 component subunit beta: pdhB1 (BN159_4392), pdhB3 (BN159_4407). Then: 3-Methyl-1-hydroxybutyl-ThPP + Enzyme N6-(lipoyl)lysine <=> [Dihydrolipoyllysine-residue (2-methylpropanoyl)transferase] S-(3-methylbutanoyl)dihydrolipoyllysine + Thiamin diphosphate (R07602, EC 1.2.4.4). Catalysed by 2-oxoisovalerate dehydrogenase E1 component subunit alpha: BN159_4408, BN159_4393; 2-oxoisovalerate dehydrogenase E1 component subunit beta: pdhB1, pdhB3.
(3) [Dihydrolipoyllysine-residue (2-methylpropanoyl)transferase] S-(3-methylbutanoyl)dihydrolipoyllysine => 3-Methylbutanoyl-CoA + Enzyme N6-(dihydrolipoyl)lysine. 3-Methylbutanoyl-CoA + Enzyme N6-(dihydrolipoyl)lysine <=> CoA + [Dihydrolipoyllysine-residue (2-methylpropanoyl)transferase] S-(3-methylbutanoyl)dihydrolipoyllysine (R04097, EC 2.3.1.168). Catalysed by 2-oxoisovalerate dehydrogenase E2 component (dihydrolipoyl transacylase): pdhC (BN159_4391), BN159_4406.
(4) Enzyme N6-(dihydrolipoyl)lysine => Enzyme N6-(lipoyl)lysine. Enzyme N6-(dihydrolipoyl)lysine + NAD+ <=> Enzyme N6-(lipoyl)lysine + NADH + H+ (R07618, EC 1.8.1.4). Catalysed by dihydrolipoyl dehydrogenase: lpd (BN159_1004), BN159_6251.
(5) From the product of step 3: 3-Methylbutanoyl-CoA => 3-Methylcrotonyl-CoA. 3-Methylbutanoyl-CoA + FAD <=> 3-Methylcrotonyl-CoA + FADH2 (R04095, EC 1.3.8.7). Catalysed by acyl-CoA dehydrogenase: BN159_6881, BN159_0511, BN159_2441.
(6) 3-Methylcrotonyl-CoA => 3-Methylglutaconyl-CoA. ATP + 3-Methylcrotonyl-CoA + HCO3- <=> ADP + Orthophosphate + 3-Methylglutaconyl-CoA (R04138, EC 6.4.1.4). Catalysed by 3-methylcrotonyl-CoA carboxylase alpha subunit: accA1 (BN159_5501); 3-methylcrotonyl-CoA carboxylase beta subunit: BN159_5502.
(7) 3-Methylglutaconyl-CoA <=> (S)-3-Hydroxy-3-methylglutaryl-CoA. Reaction R02085. No gene is listed for this step.
(8) (S)-3-Hydroxy-3-methylglutaryl-CoA => Acetoacetate. (S)-3-Hydroxy-3-methylglutaryl-CoA <=> Acetyl-CoA + Acetoacetate (R01360, EC 4.1.3.4). Catalysed by hydroxymethylglutaryl-CoA lyase: BN159_5500.

## Propanoyl-CoA metabolism, propanoyl-CoA => succinyl-CoA (module M00741, partly present)
(1) Propanoyl-CoA => (S)-Methylmalonyl-CoA. ATP + Propanoyl-CoA + HCO3- <=> ADP + Orthophosphate + (S)-Methylmalonyl-CoA (R01859, EC 6.4.1.3). Catalysed by propionyl-CoA carboxylase beta subunit: pccB1 (BN159_2136), pccB7 (BN159_3471); acetyl-CoA/propionyl-CoA/long-chain acyl-CoA carboxylase, biotin carboxylase, biotin carboxyl carrier protein: bccA (BN159_3476), accA1; acyl-CoA carboxylase epsilon subunit: BN159_3472.
(2) (S)-Methylmalonyl-CoA <=> (R)-Methylmalonyl-CoA. (R)-Methylmalonyl-CoA <=> (S)-Methylmalonyl-CoA (R02765, EC 5.1.99.1). Catalysed by methylmalonyl-CoA/ethylmalonyl-CoA epimerase: BN159_3017.
(3) (R)-Methylmalonyl-CoA <=> Succinyl-CoA (R00833, EC 5.4.99.2). Catalysed by methylmalonyl-CoA mutase, N-terminal domain: bhbA (BN159_3530).

## Further reactions
* 3-Methyl-2-oxobutanoic acid + Thiamin diphosphate => 2-Methyl-1-hydroxypropyl-ThPP. 3-Methyl-2-oxobutanoic acid + Thiamin diphosphate <=> 2-Methyl-1-hydroxypropyl-ThPP + CO2 (R07599, EC 1.2.4.4). Catalysed by 2-oxoisovalerate dehydrogenase E1 component subunit alpha: BN159_4408, BN159_4393; 2-oxoisovalerate dehydrogenase E1 component subunit beta: pdhB1, pdhB3.
* 2-Methyl-1-hydroxypropyl-ThPP + Enzyme N6-(lipoyl)lysine <=> [Dihydrolipoyllysine-residue (2-methylpropanoyl)transferase] S-(2-methylpropanoyl)dihydrolipoyllysine + Thiamin diphosphate (R07600, EC 1.2.4.4). Catalysed by 2-oxoisovalerate dehydrogenase E1 component subunit alpha: BN159_4408, BN159_4393; 2-oxoisovalerate dehydrogenase E1 component subunit beta: pdhB1, pdhB3.
* (S)-3-Methyl-2-oxopentanoic acid + Thiamin diphosphate => 2-Methyl-1-hydroxybutyl-ThPP. (S)-3-Methyl-2-oxopentanoic acid + Thiamin diphosphate <=> 2-Methyl-1-hydroxybutyl-ThPP + CO2 (R07603, EC 1.2.4.4). Catalysed by 2-oxoisovalerate dehydrogenase E1 component subunit alpha: BN159_4408, BN159_4393; 2-oxoisovalerate dehydrogenase E1 component subunit beta: pdhB1, pdhB3.
* Enzyme N6-(lipoyl)lysine + 2-Methyl-1-hydroxybutyl-ThPP => [Dihydrolipoyllysine-residue (2-methylpropanoyl)transferase] S-(2-methylbutanoyl)dihydrolipoyllysine + Thiamin diphosphate. 2-Methyl-1-hydroxybutyl-ThPP + Enzyme N6-(lipoyl)lysine <=> [Dihydrolipoyllysine-residue (2-methylpropanoyl)transferase] S-(2-methylbutanoyl)dihydrolipoyllysine + Thiamin diphosphate (R07604, EC 1.2.4.4). Catalysed by 2-oxoisovalerate dehydrogenase E1 component subunit alpha: BN159_4408, BN159_4393; 2-oxoisovalerate dehydrogenase E1 component subunit beta: pdhB1, pdhB3.
* [Dihydrolipoyllysine-residue (2-methylpropanoyl)transferase] S-(2-methylbutanoyl)dihydrolipoyllysine => (S)-2-Methylbutanoyl-CoA + Enzyme N6-(dihydrolipoyl)lysine. (S)-2-Methylbutanoyl-CoA + Enzyme N6-(dihydrolipoyl)lysine <=> CoA + [Dihydrolipoyllysine-residue (2-methylpropanoyl)transferase] S-(2-methylbutanoyl)dihydrolipoyllysine (R03174, EC 2.3.1.168). Catalysed by 2-oxoisovalerate dehydrogenase E2 component (dihydrolipoyl transacylase): pdhC, BN159_4406.
* (S)-2-Methylbutanoyl-CoA => 2-Methylbut-2-enoyl-CoA. (S)-2-Methylbutanoyl-CoA + Acceptor <=> 2-Methylbut-2-enoyl-CoA + Reduced acceptor (R03172, EC 1.3.8.5, 1.3.8.7). Catalysed by acyl-CoA dehydrogenase: BN159_6881, BN159_0511, BN159_2441; short-chain 2-methylacyl-CoA dehydrogenase: yngJ1 (BN159_5499).
* 2-Methylbut-2-enoyl-CoA => (2S,3S)-3-Hydroxy-2-methylbutanoyl-CoA. (2S,3S)-3-Hydroxy-2-methylbutanoyl-CoA <=> 2-Methylbut-2-enoyl-CoA + H2O (R04204, EC 4.2.1.17). Catalysed by enoyl-CoA hydratase: BN159_2949; 3-hydroxyacyl-CoA dehydrogenase / enoyl-CoA hydratase / 3-hydroxybutyryl-CoA epimerase: BN159_1689.
* (2S,3S)-3-Hydroxy-2-methylbutanoyl-CoA <=> 2-Methylacetoacetyl-CoA. (2S,3S)-3-Hydroxy-2-methylbutanoyl-CoA + NAD+ <=> 2-Methylacetoacetyl-CoA + NADH + H+ (R04203, EC 1.1.1.35). Catalysed by 3-hydroxyacyl-CoA dehydrogenase / enoyl-CoA hydratase / 3-hydroxybutyryl-CoA epimerase: BN159_1689.
* 2-Methylacetoacetyl-CoA => Propanoyl-CoA + Acetyl-CoA. Propanoyl-CoA + Acetyl-CoA <=> CoA + 2-Methylacetoacetyl-CoA (R00927, EC 2.3.1.16). Catalysed by acetyl-CoA acyltransferase: paaJ3 (BN159_2394), fadA3 (BN159_7272), pcaF3 (BN159_6433), phaA (BN159_6032).
* Acetyl-CoA <=> Acetoacetyl-CoA. 2 Acetyl-CoA <=> CoA + Acetoacetyl-CoA (R00238, EC 2.3.1.16, 2.3.1.9). Catalysed by acetyl-CoA C-acetyltransferase: fadA1 (BN159_1690), thlA1 (BN159_1372), BN159_3016, thlA3 (BN159_5199), pcaF3, BN159_8183, phaA; acetyl-CoA acyltransferase: paaJ3, fadA3, pcaF3, phaA.
* Acetyl-CoA + Acetoacetyl-CoA => (S)-3-Hydroxy-3-methylglutaryl-CoA. (S)-3-Hydroxy-3-methylglutaryl-CoA + CoA <=> Acetyl-CoA + H2O + Acetoacetyl-CoA (R01978, EC 2.3.3.10). Catalysed by hydroxymethylglutaryl-CoA synthase: BN159_7955.
* [Dihydrolipoyllysine-residue (2-methylpropanoyl)transferase] S-(2-methylpropanoyl)dihydrolipoyllysine => 2-Methylpropanoyl-CoA + Enzyme N6-(dihydrolipoyl)lysine. 2-Methylpropanoyl-CoA + Enzyme N6-(dihydrolipoyl)lysine <=> CoA + [Dihydrolipoyllysine-residue (2-methylpropanoyl)transferase] S-(2-methylpropanoyl)dihydrolipoyllysine (R02662, EC 2.3.1.168). Catalysed by 2-oxoisovalerate dehydrogenase E2 component (dihydrolipoyl transacylase): pdhC, BN159_4406.
* 2-Methylpropanoyl-CoA => 2-Methylprop-2-enoyl-CoA. 2-Methylpropanoyl-CoA + Acceptor <=> 2-Methylprop-2-enoyl-CoA + Reduced acceptor (R02661, EC 1.3.8.5, 1.3.8.7). Catalysed by acyl-CoA dehydrogenase: BN159_6881, BN159_0511, BN159_2441; short-chain 2-methylacyl-CoA dehydrogenase: yngJ1.
* 2-Methylprop-2-enoyl-CoA => (S)-3-Hydroxyisobutyryl-CoA. 2-Methylprop-2-enoyl-CoA + H2O <=> (S)-3-Hydroxyisobutyryl-CoA (R04224, EC 4.2.1.17). Catalysed by enoyl-CoA hydratase: BN159_2949; 3-hydroxyacyl-CoA dehydrogenase / enoyl-CoA hydratase / 3-hydroxybutyryl-CoA epimerase: BN159_1689.
* (S)-3-Hydroxyisobutyrate <=> (S)-Methylmalonate semialdehyde. (S)-3-Hydroxyisobutyrate + NAD+ <=> (S)-Methylmalonate semialdehyde + NADH + H+ (R05066, EC 1.1.1.31). Catalysed by 3-hydroxyisobutyrate dehydrogenase: BN159_8095.
* (S)-Methylmalonate semialdehyde => Methylmalonate. (S)-Methylmalonate semialdehyde + NAD+ + H2O <=> Methylmalonate + NADH + H+ (R03869, EC 1.2.1.3). Catalysed by aldehyde dehydrogenase (NAD+): dhaS (BN159_3486), yfmT (BN159_4075), BN159_6862, BN159_6072.
* Methylmalonate => (R)-Methylmalonyl-CoA. Methylmalonate + CoA + ATP <=> (R)-Methylmalonyl-CoA + AMP + Diphosphate (R03383, EC 6.2.1.-). Catalysed by malonyl-CoA/methylmalonyl-CoA synthetase: BN159_5888.
* 3-Methylcrotonyl-CoA <=> 3-Hydroxyisovaleryl-CoA. 3-Hydroxyisovaleryl-CoA <=> 3-Methylcrotonyl-CoA + H2O (R04137, EC 4.2.1.17). Catalysed by enoyl-CoA hydratase: BN159_2949; 3-hydroxyacyl-CoA dehydrogenase / enoyl-CoA hydratase / 3-hydroxybutyryl-CoA epimerase: BN159_1689.
* Acetoacetate <=> Acetoacetyl-CoA. Succinyl-CoA + Acetoacetate <=> Succinate + Acetoacetyl-CoA (R00410, EC 2.8.3.5). Catalysed by 3-oxoacid CoA-transferase subunit A: scoA (BN159_1719); 3-oxoacid CoA-transferase subunit B: scoB (BN159_1720).
* Acetoacetate => Acetoacetyl-CoA. ATP + Acetoacetate + CoA <=> AMP + Diphosphate + Acetoacetyl-CoA (R01357, EC 6.2.1.16). Catalysed by acetoacetyl-CoA synthetase: BN159_0130, acsA1 (BN159_7201).
* L-Valine <=> 3-Methyl-2-oxobutanoic acid. L-Valine + 2-Oxoglutarate <=> 3-Methyl-2-oxobutanoic acid + L-Glutamate (R01214, EC 2.6.1.42). Catalysed by branched-chain amino acid aminotransferase: ilvE, BN159_7039, BN159_6761.
* L-Valine <=> 3-Methyl-2-oxobutanoic acid. L-Valine + H2O + NAD+ <=> 3-Methyl-2-oxobutanoic acid + Ammonia + NADH + H+ (R01434, EC 1.4.1.23). Catalysed by valine dehydrogenase (NAD+): vdh (BN159_4703).
* 2-Methyl-3-oxopropanoate => Propanoyl-CoA. 2-Methyl-3-oxopropanoate + CoA + NAD+ <=> Propanoyl-CoA + CO2 + NADH + H+ (R00922, EC 1.2.1.27). Catalysed by malonate-semialdehyde dehydrogenase (acetylating) / methylmalonate-semialdehyde dehydrogenase: iolA2 (BN159_5565).
* L-Isoleucine <=> (S)-3-Methyl-2-oxopentanoic acid. L-Isoleucine + 2-Oxoglutarate <=> (S)-3-Methyl-2-oxopentanoic acid + L-Glutamate (R02199, EC 2.6.1.42). Catalysed by branched-chain amino acid aminotransferase: ilvE, BN159_7039, BN159_6761.
* L-3-Aminoisobutanoate <=> (S)-Methylmalonate semialdehyde. L-3-Aminoisobutanoate + 2-Oxoglutarate <=> (S)-Methylmalonate semialdehyde + L-Glutamate (R04188, EC 2.6.1.22). Catalysed by 4-aminobutyrate aminotransferase / (S)-3-amino-2-methylpropionate transaminase / 5-aminovalerate transaminase: gabT (BN159_2751).

## Compounds on the reference map, across all species
Acetyl-CoA; Thiamin diphosphate; Succinyl-CoA; Propanoyl-CoA; L-Leucine; 3-Methyl-2-oxobutanoic acid; Acetoacetate; L-Valine; 4-Methyl-2-oxopentanoate; Acetoacetyl-CoA; 2-Methyl-3-oxopropanoate; (S)-3-Hydroxy-3-methylglutaryl-CoA; L-Isoleucine; 2-Methylpropanoyl-CoA; (S)-3-Methyl-2-oxopentanoic acid; (S)-Methylmalonyl-CoA; (R)-3-Amino-2-methylpropanoate; (R)-Methylmalonyl-CoA; Methylmalonate; 3-Methylbutanoyl-CoA; 3-Methylcrotonyl-CoA; 3-Methylglutaconyl-CoA; L-3-Aminoisobutanoate; 2-Methylacetoacetyl-CoA; 2-Methylbut-2-enoyl-CoA; 2-Methylprop-2-enoyl-CoA; (2S,3S)-3-Hydroxy-2-methylbutanoyl-CoA; Branched chain fatty acid; 3-Hydroxyisovaleryl-CoA; (S)-3-Hydroxyisobutyryl-CoA; (S)-3-Hydroxyisobutyrate; (S)-Methylmalonate semialdehyde; Enzyme N6-(lipoyl)lysine; Enzyme N6-(dihydrolipoyl)lysine; 3-Methyl-1-hydroxybutyl-ThPP; [Dihydrolipoyllysine-residue (2-methylpropanoyl)transferase] S-(3-methylbutanoyl)dihydrolipoyllysine; 2-Methyl-1-hydroxypropyl-ThPP; [Dihydrolipoyllysine-residue (2-methylpropanoyl)transferase] S-(2-methylpropanoyl)dihydrolipoyllysine; 2-Methyl-1-hydroxybutyl-ThPP; [Dihydrolipoyllysine-residue (2-methylpropanoyl)transferase] S-(2-methylbutanoyl)dihydrolipoyllysine; (S)-2-Methylbutanoyl-CoA; 3-Hydroxyisovalerate

## Related pathways
* Citrate cycle (TCA cycle); Pyrimidine metabolism; Valine, leucine and isoleucine biosynthesis; Propanoate metabolism; Terpenoid backbone biosynthesis; Biosynthesis of type II polyketide backbone
